One subsystem of EMBL GEMs Porphyrobacter donghaensis CCH1 A1, a genome-scale metabolic model of Porphyrobacter donghaensis CCH1 A1: 3 reactions and 1 gene.
The model file names no subsystems; reactions are grouped by the subsystem or pathway that their identifiers have in BiGG, VMH, KEGG or MetaCyc, so a group may be only a fragment of its pathway.

1. Raffinose galactohydrolase, EC 3.2.1.22
   H2O + Raffinose -> D-Galactose + Sucrose  (cytosol)
   Genes: WP_081095157.1

2. Beta-glucuronidase (tryptophanyl)
   H2O + Tryptophanyl-beta-D-glucuronide -> D-Glucuronate + H+ + L-Tryptophan  (cytosol)

3. Glucuronosyltransferase (tryptophanyl)
   L-Tryptophan + UDP-D-glucuronate <-> UDP + Tryptophanyl-beta-D-glucuronide  (cytosol)

Subsystem: Galactose metabolism